Phytoene biosynthesis in Heterodermia speciosa

Class: Carotenoid biosynthesis. Proteins placed by automatic annotation (unreviewed entries).

Sub-pathway: all-trans-phytoene from geranylgeranyl diphosphate
Step 1 of 1: 15-cis-phytoene synthase (EC 2.5.1.32); lycopene beta-cyclase (EC 5.5.1.19). Genes: HETSPECPRED_008822 (A0A8H3HZL3)
  2 (2E,6E,10E)-geranylgeranyl diphosphate = 15-cis-phytoene + 2 diphosphate [RHEA:34475]
  gamma-carotene = all-trans-beta-carotene [RHEA:32239]
  all-trans-lycopene = gamma-carotene [RHEA:32219]
